MapMan bin: Nucleotide metabolism > purines > catabolism > NSH1-NSH2 nucleoside hydrolase heterodimer > component NSH2
Species: Gossypium hirsutum
Database: MapMan bin assignment (PLAZA 5.0)
Identifier: 6.1.5.3.2
Parent bin: Nucleotide metabolism > purines > catabolism > NSH1-NSH2 nucleoside hydrolase heterodimer

Genes assigned to this bin (1):
- Gohir.D04G136300
